Pathway: Selenocompound metabolism - Pseudomonas mediterranea
KEGG pathway pmed00450
Organism: Pseudomonas mediterranea (Prokaryotes > Bacteria > other Gammaproteobacteria > Pseudomonas)
Derived from the reference map by orthology, which does not show that the pathway is active here.
Class: Metabolism > Metabolism of other amino acids

Reactions:
- Hydrogen selenide => Selenophosphoric acid. ATP + Hydrogen selenide + H2O <=> AMP + Selenophosphoric acid + Orthophosphate (R03595, EC 2.7.9.3). Catalysed by selenide, water dikinase: selD (E3Z27_10010).
- Selenate => Adenylyl selenate. ATP + Selenate <=> Diphosphate + Adenylyl selenate (R04929, EC 2.7.7.4). Catalysed by bifunctional enzyme CysN/CysC: cysN (E3Z27_04335); sulfate adenylyltransferase subunit 2: cysD (E3Z27_04325).
- L-Selenocystathionine => Selenohomocysteine. L-Selenocystathionine + H2O <=> Selenohomocysteine + Ammonia + Pyruvate (R04941, EC 4.4.1.13). Catalysed by cysteine-S-conjugate beta-lyase: E3Z27_13940.
- Selenohomocysteine => L-Selenomethionine. Selenohomocysteine + 5-Methyltetrahydropteroyltri-L-glutamate <=> L-Selenomethionine + Tetrahydropteroyltri-L-glutamate (R09365, EC 2.1.1.13, 2.1.1.14). Catalysed by 5-methyltetrahydrofolate--homocysteine methyltransferase: metH (E3Z27_10545); 5-methyltetrahydropteroyltriglutamate--homocysteine methyltransferase: metE (E3Z27_22675).
- L-Selenomethionine => Methaneselenol. L-Selenomethionine + H2O <=> Methaneselenol + Ammonia + 2-Oxobutanoate (R04770, EC 4.4.1.11). Catalysed by methionine-gamma-lyase: E3Z27_14150.
- L-Selenomethionine => Selenomethionyl-tRNA(Met). ATP + L-Selenomethionine + tRNA(Met) <=> AMP + Diphosphate + Selenomethionyl-tRNA(Met) (R04773, EC 6.1.1.10). Catalysed by methionyl-tRNA synthetase: metG (E3Z27_22015).
- Selenite => Hydrogen selenide. Hydrogen selenide + 3 NADP+ + 3 H2O <=> Selenite + 3 NADPH + 5 H+ (R03596, EC 1.8.1.9). Catalysed by thioredoxin reductase (NADPH): trxB (E3Z27_17675).
- Methylselenic acid => Methaneselenol. 2 NADPH + 2 H+ + Methylselenic acid <=> 2 NADP+ + 2 H2O + Methaneselenol (R09372, EC 1.8.1.9). Catalysed by thioredoxin reductase (NADPH): trxB.
